A KEGG organism pathway
Organism: Oryctolagus cuniculus (rabbit) (Eukaryotes > Animals > Mammals > Lagomorpha)
Derived from the reference map by orthology, which does not show that the pathway is active here.

Interactions and regulation (reference wiring, genes placed by orthology):
FJX1 inhibits DCHS1/DCHS2/103350669 [DCHS1_2].
DCHS1/DCHS2/103350669 [DCHS1_2] binds FAT4.
CSNK1E activates FAT4 by phosphorylation.
LIX1L activates FAT4.
LLGL1/LLGL2 inhibits PRKCI.
PRKCI indirectly activates RASSF4/RASSF2.
RASSF4/RASSF2 inhibits STK3.
STK3 activates LATS1/LATS2/100349799 [LATS1_2] and MOB1B/MOB1A by phosphorylation.
LATS1/LATS2/100349799 [LATS1_2] inhibits YAP1 by phosphorylation.
ACTB/100008822 [ACTB_G1]/100341037 [ACTB_G1] indirectly inhibits LATS1/LATS2/100349799 [LATS1_2].
RERE binds FAT4.
FJX1 activates FAT4.
TP63 activates STK3.
MAPK10/MAPK9/MAPK8 indirectly inhibits LATS1/LATS2/100349799 [LATS1_2].
NF2 binds WWC1.
NF2 activates SAV1.
WWC1 activates SAV1.
The complex of YAP1 + TEAD4 group (TEAD4, TEAD1, TEAD2, TEAD3) induces expression of CCNE1/CCNE2, MYC, WWC1, FJX1, CRB1/CRB2 and WNT1.
CRB1/CRB2 binds CRB1/CRB2.
LIMD1 group (LIMD1, WTIP, AJUBA, 100358827 [AJUBA]) inhibits SAV1 and LATS1/LATS2/100349799 [LATS1_2].
LLGL1/LLGL2 indirectly inhibits YAP1.
The complex of TSHZ1/TSHZ2/TSHZ3 + YAP1 induces expression of MYC.

Genes:
WNT1 (100354018): Wnt family member 1 [K03209]
PPP2R1A (100355092): protein phosphatase 2 scaffold subunit Aalpha [K03456]
PPP2R1B (100355758): protein phosphatase 2 scaffold subunit Abeta [K03456]
PARD3 (100345030): par-3 family cell polarity regulator [K04237]
PPP2R2B (100009139): protein phosphatase 2 regulatory subunit Bbeta [K04354]
PPP2R2A (100328616): protein phosphatase 2 regulatory subunit Balpha [K04354]
PPP2R2C (100328617): protein phosphatase 2, regulatory subunit B, gamma [K04354]
PPP2R2D (100348286): serine/threonine-protein phosphatase 2A 55 kDa regulatory subunit [K04354]
MYC (100327265): v-myc avian myelocytomatosis viral oncogene homolog [K04377]
PPP2CA (100009252): protein phosphatase 2 catalytic subunit alpha [K04382; EC 3.1.3.16]
PPP2CB (100009300): protein phosphatase 2 catalytic subunit beta [K04382; EC 3.1.3.16]
STK3 (100357564): serine/threonine kinase 3 [K04412]
MAPK10 (100337999): mitogen-activated protein kinase 10 [K04440; EC 2.7.11.24]
MAPK9 (100342664): mitogen-activated protein kinase 9 [K04440; EC 2.7.11.24]
MAPK8 (100346929): mitogen-activated protein kinase 8 [K04440; EC 2.7.11.24]
SMAD1 (100341544): SMAD family member 1 [K04676]
RERE (100358540): arginine-glutamic acid dipeptide repeats protein isoform X1 [K05628]
100008822: actin beta/gamma 1 [K05692]
ACTB (100009272): actin beta [K05692]
100341037: actin beta/gamma 1 [K05692]
PRKCI (100348584): protein kinase [K06069; EC 2.7.11.13]
PALS1 (100340603): membrane palmitoylated protein 5 [K06091]
PARD6G (100349557): par-6 family cell polarity regulator gamma [K06093]
PARD6A (100350899): par-6 family cell polarity regulator alpha [K06093]
PARD6B (100353321): par-6 family cell polarity regulator beta [K06093]
LLGL1 (100341829): LLGL1, scribble cell polarity complex component [K06094]
LLGL2 (103345790): LLGL2, scribble cell polarity complex component [K06094]
MPDZ (100341484): multiple PDZ domain protein [K06095]
CCNE1 (100134864): cyclin E1 [K06626]
CCNE2 (100134867): cyclin E2 [K06626]
YWHAE (100358813): tyrosine 3-monooxygenase/tryptophan 5-monooxygenase activation protein epsilon [K06630]
MOB1B (100348844): MOB kinase activator 1B [K06685]
MOB1A (100349312): MOB kinase activator 1A [K06685]
LATS1 (100341222): large tumor suppressor kinase 1 [K08791; EC 2.7.11.1]
100349799: serine/threonine-protein kinase LATS2 [K08791; EC 2.7.11.1]
LATS2 (100356876): large tumor suppressor kinase 2 [K08791; EC 2.7.11.1]
CSNK1E (100341681): casein kinase I [K08960; EC 2.7.11.1]
TSHZ1 (100346713): teashirt homolog 1 isoform X2 [K09236]
TSHZ2 (100350599): teashirt homolog 2 isoform X1 [K09236]
TSHZ3 (100353571): teashirt homolog 3 [K09236]
TEAD4 (100341523): TEA domain transcription factor 4 [K09448]
TEAD1 (100349978): TEA domain transcription factor 1 [K09448]
TEAD2 (100352383): TEA domain transcription factor 2 [K09448]
TEAD3 (100359304): TEA domain transcription factor 3 [K09448]
RASSF4 (100350124): Ras association domain family member 4 [K09851]
RASSF2 (100357565): Ras association domain family member 2 [K09851]
TP63 (100355881): tumor protein 63 isoform X1 [K10149]
DLG1 (100339253): discs large MAGUK scaffold protein 1 [K12076]
YWHAQ (100008930): tyrosine 3-monooxygenase/tryptophan 5-monooxygenase activation protein theta [K16197]
YWHAZ (100342694): tyrosine 3-monooxygenase/tryptophan 5-monooxygenase activation protein zeta [K16197]
YWHAB (100358299): tyrosine 3-monooxygenase/tryptophan 5-monooxygenase activation protein beta [K16197]
DCHS1 (100357034): dachsous cadherin-related 1 [K16507]
DCHS2 (103350668): dachsous cadherin-related 2 [K16507]
103350669: protocadherin-16-like [K16507]
FAT4 (100358710): FAT atypical cadherin 4 [K16669]
LIX1L (100356465): LIX1-like protein [K16673]
FJX1 (100342683): four-jointed box protein 1 [K16674]
ZDHHC14 (100337908): palmitoyltransferase ZDHHC14 [K16675; EC 2.3.1.225]
ZDHHC18 (100343823): palmitoyltransferase ZDHHC18 isoform X1 [K16675; EC 2.3.1.225]
LPP (100354370): lipoma-prefererred partner [K16676]
CRB1 (100339170): crumbs 1, cell polarity complex component [K16681]
CRB2 (100341214): crumbs 2, cell polarity complex component [K16681]
LIMD1 (100351579): LIM domains containing 1 [K16682]
WTIP (100356027): Wilms tumor 1 interacting protein [K16682]
100358827: Wilms tumor protein 1-interacting protein [K16682]
AJUBA (100359157): ajuba LIM protein [K16682]
NF2 (100357691): neurofibromin 2 [K16684]
WWC1 (100358939): WW and C2 domain containing 1 [K16685]
SAV1 (100350937): salvador family WW domain containing protein 1 [K16686]
YAP1 (100341323): Yes associated protein 1 [K16687]
DLG5 (100354463): discs large MAGUK scaffold protein 5 [K24050]

The pathway described above: Hippo signaling pathway - fly - Oryctolagus cuniculus (rabbit)
KEGG pathway ocu04391
Class: Environmental Information Processing > Signal transduction

Hippo signaling is an evolutionarily conserved signaling pathway that controls organ size during development from flies to humans. The core of the drosophila pathway is a kinase cascade consisting of four proteins including Hippo, Salvador, Warts and Mats. Upon activation by stimuli such as high cell density in cell culture, the Hippo pathway kinase cascade phosphorylates and inhibits the transcriptional co-activator Yorkie, thereby promoting cell apoptosis and restricting organ size overgrowth. When the Hippo pathway is inactivated, Yorkie translocates into the nucleus to bind to transcriptional factors to promote cell growth and proliferation.
